One subsystem of AGORA2 Enorma massiliensis ERR1022365, a genome-scale metabolic model of Enorma massiliensis ERR1022365, version 2.01: 104 reactions and 74 genes.

reaction | equation | compartment | EC | gene rule | PMID
Acetaldehyde Reversible Transport | Acetaldehyde [extracellular space] ⇌ Acetaldehyde [cytosol] | several | - | - | -
N-Acetyl-D-glucosamine transport via PEP:Pyr PTS | N-acetyl-D-glucosamine [extracellular space] + Phosphoenolpyruvate [cytosol] → N-acetyl-D-glucosamine 6-phosphate(2-) [cytosol] + Pyruvate [cytosol] | several | 2.7.1.69 | ERR1022365.contigs.RAST.CDS.734 and ERR1022365.contigs.RAST.CDS.735 and unknown genes | -
acetate transporter | Acetate [extracellular space] ⇌ Acetate [cytosol] | several | - | - | -
L-alanyl-L-aspartate transport via ABC system | L-alanyl-L-aspartate [extracellular space] + ATP [cytosol] + H2O [cytosol] → ADP [cytosol] + L-alanyl-L-aspartate [cytosol] + H+ [cytosol] + phosphate [cytosol] | several | - | ERR1022365.contigs.RAST.CDS.117 or ERR1022365.contigs.RAST.CDS.116 or ERR1022365.contigs.RAST.CDS.731 or (ERR1022365.contigs.RAST.CDS.119 or ERR1022365.contigs.RAST.CDS.113) | -
L-alanyl-L-glutamine transport via ABC system | L-alanyl-L-glutamine [extracellular space] + ATP [cytosol] + H2O [cytosol] → ADP [cytosol] + L-alanyl-L-glutamine [cytosol] + H+ [cytosol] + phosphate [cytosol] | several | - | ERR1022365.contigs.RAST.CDS.117 or ERR1022365.contigs.RAST.CDS.116 or ERR1022365.contigs.RAST.CDS.731 or (ERR1022365.contigs.RAST.CDS.119 or ERR1022365.contigs.RAST.CDS.113) | -
L-alanyl-L-glutamate transport via ABC system | L-alanyl-L-glutamate [extracellular space] + ATP [cytosol] + H2O [cytosol] → ADP [cytosol] + L-alanyl-L-glutamate [cytosol] + H+ [cytosol] + phosphate [cytosol] | several | - | ERR1022365.contigs.RAST.CDS.117 or ERR1022365.contigs.RAST.CDS.116 or ERR1022365.contigs.RAST.CDS.731 or (ERR1022365.contigs.RAST.CDS.119 or ERR1022365.contigs.RAST.CDS.113) | -
L-alanylglycine transport via ABC system | L-alanylglycine [extracellular space] + ATP [cytosol] + H2O [cytosol] → ADP [cytosol] + L-alanylglycine [cytosol] + H+ [cytosol] + phosphate [cytosol] | several | - | ERR1022365.contigs.RAST.CDS.117 or ERR1022365.contigs.RAST.CDS.116 or ERR1022365.contigs.RAST.CDS.731 or (ERR1022365.contigs.RAST.CDS.113 or ERR1022365.contigs.RAST.CDS.119) | -
L-alanyl-L-histidine transport via ABC system | L-alanyl-L-histidine [extracellular space] + ATP [cytosol] + H2O [cytosol] → ADP [cytosol] + L-alanyl-L-histidine [cytosol] + H+ [cytosol] + phosphate [cytosol] | several | - | ERR1022365.contigs.RAST.CDS.117 or ERR1022365.contigs.RAST.CDS.116 or ERR1022365.contigs.RAST.CDS.731 or (ERR1022365.contigs.RAST.CDS.113 or ERR1022365.contigs.RAST.CDS.119) | -
L-alanyl-L-leucine transport via ABC system | L-alanyl-L-leucine [extracellular space] + ATP [cytosol] + H2O [cytosol] → ADP [cytosol] + L-alanyl-L-leucine [cytosol] + H+ [cytosol] + phosphate [cytosol] | several | - | ERR1022365.contigs.RAST.CDS.117 or ERR1022365.contigs.RAST.CDS.116 or ERR1022365.contigs.RAST.CDS.731 or (ERR1022365.contigs.RAST.CDS.119 or ERR1022365.contigs.RAST.CDS.113) | -
L-alanyl-L-threonine transport via ABC system | L-alanyl-L-threonine [extracellular space] + ATP [cytosol] + H2O [cytosol] → ADP [cytosol] + L-alanyl-L-threonine [cytosol] + H+ [cytosol] + phosphate [cytosol] | several | - | ERR1022365.contigs.RAST.CDS.117 or ERR1022365.contigs.RAST.CDS.116 or ERR1022365.contigs.RAST.CDS.731 or (ERR1022365.contigs.RAST.CDS.113 or ERR1022365.contigs.RAST.CDS.119) | -
L-Alanine Reversible Transport via Proton Symport | L-alanine [extracellular space] + H+ [extracellular space] ⇌ L-alanine [cytosol] + H+ [cytosol] | several | - | - | -
arbutin transport via PEP:Pyr PTS | Arbutin [extracellular space] + Phosphoenolpyruvate [cytosol] → Arbutin 6-phosphate [cytosol] + Pyruvate [cytosol] | several | - | ERR1022365.contigs.RAST.CDS.734 and ERR1022365.contigs.RAST.CDS.526 and ERR1022365.contigs.RAST.CDS.526 and ERR1022365.contigs.RAST.CDS.526 and ERR1022365.contigs.RAST.CDS.735 | -
L-arabinose transport via ABC system | L-arabinose [extracellular space] + ATP [cytosol] + H2O [cytosol] → ADP [cytosol] + L-arabinose [cytosol] + H+ [cytosol] + phosphate [cytosol] | several | 3.6.3.17 | (ERR1022365.contigs.RAST.CDS.680 and (ERR1022365.contigs.RAST.CDS.12 or ERR1022365.contigs.RAST.CDS.681) and (ERR1022365.contigs.RAST.CDS.682 or ERR1022365.contigs.RAST.CDS.11)) or (ERR1022365.contigs.RAST.CDS.683 or ERR1022365.contigs.RAST.CDS.16) | -
L-asparagine reversible transport via proton symport | L-asparagine [extracellular space] + H+ [extracellular space] ⇌ L-asparagine [cytosol] + H+ [cytosol] | several | - | - | -
Biotin transport via ABC system | ATP [cytosol] + Biotin [extracellular space] + H2O [cytosol] → ADP [cytosol] + Biotin [cytosol] + H+ [cytosol] + phosphate [cytosol] | several | - | ERR1022365.contigs.RAST.CDS.1652 | -
Calcium transport via proton antiport, irreversible | calcium(2+) [extracellular space] + H+ [cytosol] → calcium(2+) [cytosol] + H+ [extracellular space] | several | - | - | -
cadmium transport out via ABC system | ATP [cytosol] + Cadmium [cytosol] + H2O [cytosol] → ADP [cytosol] + Cadmium [extracellular space] + H+ [cytosol] + phosphate [cytosol] | several | 3.6.3.3, 3.6.3.46 | ERR1022365.contigs.RAST.CDS.844 or ERR1022365.contigs.RAST.CDS.635 or ERR1022365.contigs.RAST.CDS.846 or ERR1022365.contigs.RAST.CDS.393 | -
cellobiose transport via PEPPyr PTS | cellobiose [extracellular space] + Phosphoenolpyruvate [cytosol] → 6-Phospho-beta-D-glucosyl-(1,4)-D-glucose [cytosol] + Pyruvate [cytosol] | several | - | (ERR1022365.contigs.RAST.CDS.1425 and unknown gene) or ERR1022365.contigs.RAST.CDS.1424 | -
L-cysteinylglycine transport via ABC system | ATP [cytosol] + L-cysteinylglycine [extracellular space] + H2O [cytosol] → ADP [cytosol] + L-cysteinylglycine [cytosol] + H+ [cytosol] + phosphate [cytosol] | several | - | ERR1022365.contigs.RAST.CDS.117 or ERR1022365.contigs.RAST.CDS.116 or ERR1022365.contigs.RAST.CDS.731 or (ERR1022365.contigs.RAST.CDS.119 or ERR1022365.contigs.RAST.CDS.113) | -
CO2 Transporter via Diffusion | CO2 [extracellular space] ⇌ CO2 [cytosol] | several | - | - | -
cobalt transport in/out via permease (no H+) | Co2+ [cytosol] ⇌ Co2+ [extracellular space] | several | - | ERR1022365.contigs.RAST.CDS.379 | -
M-diaminopimelic acid ABC transport | meso-2,6-Diaminoheptanedioate [extracellular space] + ATP [cytosol] + H2O [cytosol] → meso-2,6-Diaminoheptanedioate [cytosol] + ADP [cytosol] + H+ [cytosol] + phosphate [cytosol] | several | - | - | -
Fatty acid (dodecanoate) transport via facilitated irreversible diffusion | laurate [extracellular space] ⇌ laurate [cytosol] | several | - | - | -
D-Lactate Transport via Proton Symport | H+ [extracellular space] + D-lactate [extracellular space] ⇌ H+ [cytosol] + D-lactate [cytosol] | several | - | - | -
ethanol reversible transport via proton symport | Ethanol [extracellular space] + H+ [extracellular space] ⇌ Ethanol [cytosol] + H+ [cytosol] | several | - | - | -
iron (II) transport via ABC system | ATP [cytosol] + Fe2+ [extracellular space] + H2O [cytosol] → ADP [cytosol] + Fe2+ [cytosol] + H+ [cytosol] + phosphate [cytosol] | several | - | ERR1022365.contigs.RAST.CDS.567 or ERR1022365.contigs.RAST.CDS.1401 or ERR1022365.contigs.RAST.CDS.303 | -
iron (III) transport via ABC system | ATP [cytosol] + Fe3+ [extracellular space] + H2O [cytosol] → ADP [cytosol] + Fe3+ [cytosol] + H+ [cytosol] + phosphate [cytosol] | several | 3.6.3.30 | - | -
Folate Transport via Proton Symport | Folate [extracellular space] + H+ [extracellular space] ⇌ Folate [cytosol] + H+ [cytosol] | several | - | - | -
formate transport in via proton symport | Formate [extracellular space] + H+ [extracellular space] ⇌ Formate [cytosol] + H+ [cytosol] | several | - | ERR1022365.contigs.RAST.CDS.1854 | -
D-fructose transport via PEP:Pyr PTS | D-Fructose [extracellular space] + Phosphoenolpyruvate [cytosol] → D-Fructose 1-phosphate [cytosol] + Pyruvate [cytosol] | several | - | (ERR1022365.contigs.RAST.CDS.1493 or ERR1022365.contigs.RAST.CDS.1097) and ERR1022365.contigs.RAST.CDS.734 and ERR1022365.contigs.RAST.CDS.1493 and ERR1022365.contigs.RAST.CDS.735 and ERR1022365.contigs.RAST.CDS.1493 | -
Galactitol transport via PEP:Pyr PTS | galactitol [extracellular space] + Phosphoenolpyruvate [cytosol] → Galactitol 1-phosphate [cytosol] + Pyruvate [cytosol] | several | - | ERR1022365.contigs.RAST.CDS.735 and unknown gene and ERR1022365.contigs.RAST.CDS.1250 and ERR1022365.contigs.RAST.CDS.734 and ERR1022365.contigs.RAST.CDS.926 | -
D-glucosamine transport via PEP:Pyr PTS | D-Glucosamine [extracellular space] + Phosphoenolpyruvate [cytosol] → D-Glucosamine 6-phosphate [cytosol] + Pyruvate [cytosol] | several | - | ERR1022365.contigs.RAST.CDS.735 and ERR1022365.contigs.RAST.CDS.734 | -
D-glucose transport via ABC system | ATP [cytosol] + D-glucose [extracellular space] + H2O [cytosol] → ADP [cytosol] + D-glucose [cytosol] + H+ [cytosol] + phosphate [cytosol] | several | 3.6.3.17 | (ERR1022365.contigs.RAST.CDS.680 and (ERR1022365.contigs.RAST.CDS.12 or ERR1022365.contigs.RAST.CDS.681) and (ERR1022365.contigs.RAST.CDS.682 or ERR1022365.contigs.RAST.CDS.11)) or (ERR1022365.contigs.RAST.CDS.16 or ERR1022365.contigs.RAST.CDS.683) | -
D-glucose transport via PEP:Pyr PTS | D-glucose [extracellular space] + Phosphoenolpyruvate [cytosol] → D-Glucose 6-phosphate [cytosol] + Pyruvate [cytosol] | several | - | unknown gene and ERR1022365.contigs.RAST.CDS.735 and unknown gene and ERR1022365.contigs.RAST.CDS.734 and unknown gene | -
Glycyl-L-asparagine transport via ABC system | ATP [cytosol] + Glycyl-L-asparagine [extracellular space] + H2O [cytosol] → ADP [cytosol] + Glycyl-L-asparagine [cytosol] + H+ [cytosol] + phosphate [cytosol] | several | - | ERR1022365.contigs.RAST.CDS.117 or ERR1022365.contigs.RAST.CDS.116 or ERR1022365.contigs.RAST.CDS.731 or (ERR1022365.contigs.RAST.CDS.113 or ERR1022365.contigs.RAST.CDS.119) | -
Glycyl-L-aspartate transport via ABC system | ATP [cytosol] + Glycyl-L-aspartate [extracellular space] + H2O [cytosol] → ADP [cytosol] + Glycyl-L-aspartate [cytosol] + H+ [cytosol] + phosphate [cytosol] | several | - | ERR1022365.contigs.RAST.CDS.117 or ERR1022365.contigs.RAST.CDS.116 or ERR1022365.contigs.RAST.CDS.731 or (ERR1022365.contigs.RAST.CDS.119 or ERR1022365.contigs.RAST.CDS.113) | -
Gly-Cys ABC transporter | ATP [cytosol] + Gly-Cys [extracellular space] + H2O [cytosol] → ADP [cytosol] + Gly-Cys [cytosol] + H+ [cytosol] + phosphate [cytosol] | several | - | ERR1022365.contigs.RAST.CDS.117 or ERR1022365.contigs.RAST.CDS.116 or ERR1022365.contigs.RAST.CDS.731 or (ERR1022365.contigs.RAST.CDS.113 or ERR1022365.contigs.RAST.CDS.119) | -
Glycyl-L-glutamine transport via ABC system | ATP [cytosol] + Glycyl-L-glutamine [extracellular space] + H2O [cytosol] → ADP [cytosol] + Glycyl-L-glutamine [cytosol] + H+ [cytosol] + phosphate [cytosol] | several | - | ERR1022365.contigs.RAST.CDS.117 or ERR1022365.contigs.RAST.CDS.116 or ERR1022365.contigs.RAST.CDS.731 or (ERR1022365.contigs.RAST.CDS.113 or ERR1022365.contigs.RAST.CDS.119) | -
Glycyl-L-glutamate transport via ABC system | ATP [cytosol] + Glycyl-L-glutamate [extracellular space] + H2O [cytosol] → ADP [cytosol] + Glycyl-L-glutamate [cytosol] + H+ [cytosol] + phosphate [cytosol] | several | - | ERR1022365.contigs.RAST.CDS.117 or ERR1022365.contigs.RAST.CDS.116 or ERR1022365.contigs.RAST.CDS.731 or (ERR1022365.contigs.RAST.CDS.113 or ERR1022365.contigs.RAST.CDS.119) | -
Transport of Glycylleucine by the Apical Pept1 Amino Acid Transporters | Glycylleucine [extracellular space] + H+ [extracellular space] → Glycylleucine [cytosol] + H+ [cytosol] | several | - | ERR1022365.contigs.RAST.CDS.117 or ERR1022365.contigs.RAST.CDS.116 or ERR1022365.contigs.RAST.CDS.731 or (ERR1022365.contigs.RAST.CDS.113 or ERR1022365.contigs.RAST.CDS.119) | -
Glycyl-L-methionine transport via ABC system | ATP [cytosol] + Glycyl-L-methionine [extracellular space] + H2O [cytosol] → ADP [cytosol] + Glycyl-L-methionine [cytosol] + H+ [cytosol] + phosphate [cytosol] | several | - | ERR1022365.contigs.RAST.CDS.117 or ERR1022365.contigs.RAST.CDS.116 or ERR1022365.contigs.RAST.CDS.731 or (ERR1022365.contigs.RAST.CDS.113 or ERR1022365.contigs.RAST.CDS.119) | -
Glycyl-L-phenylalanine transport via ABC system | ATP [cytosol] + Glycylphenylalanine [extracellular space] + H2O [cytosol] → ADP [cytosol] + Glycylphenylalanine [cytosol] + H+ [cytosol] + phosphate [cytosol] | several | - | ERR1022365.contigs.RAST.CDS.117 or ERR1022365.contigs.RAST.CDS.116 or ERR1022365.contigs.RAST.CDS.731 or (ERR1022365.contigs.RAST.CDS.119 or ERR1022365.contigs.RAST.CDS.113) | -
Glycyl-L-proline transport via ABC system | ATP [cytosol] + Glycylproline [extracellular space] + H2O [cytosol] → ADP [cytosol] + Glycylproline [cytosol] + H+ [cytosol] + phosphate [cytosol] | several | - | ERR1022365.contigs.RAST.CDS.117 or ERR1022365.contigs.RAST.CDS.116 or ERR1022365.contigs.RAST.CDS.731 or (ERR1022365.contigs.RAST.CDS.119 or ERR1022365.contigs.RAST.CDS.113) | -
Glycyl-L-tyrosine transport via ABC system | ATP [cytosol] + Glycyl-L-tyrosine [extracellular space] + H2O [cytosol] → ADP [cytosol] + Glycyl-L-tyrosine [cytosol] + H+ [cytosol] + phosphate [cytosol] | several | - | ERR1022365.contigs.RAST.CDS.117 or ERR1022365.contigs.RAST.CDS.116 or ERR1022365.contigs.RAST.CDS.731 or (ERR1022365.contigs.RAST.CDS.113 or ERR1022365.contigs.RAST.CDS.119) | -
H2O Transport via Diffusion | H2O [extracellular space] ⇌ H2O [cytosol] | several | - | - | -
Heme transport via ABC system | ATP [cytosol] + H2O [cytosol] + Protoheme [extracellular space] → ADP [cytosol] + H+ [cytosol] + Protoheme [cytosol] + phosphate [cytosol] | several | 3.6.3.41 | - | -
Mercury (Hg+2) ABC transporter | ATP [cytosol] + H2O [cytosol] + Hg2+ [cytosol] → ADP [cytosol] + H+ [cytosol] + Hg2+ [extracellular space] + phosphate [cytosol] | several | - | ERR1022365.contigs.RAST.CDS.393 or ERR1022365.contigs.RAST.CDS.846 or ERR1022365.contigs.RAST.CDS.635 or ERR1022365.contigs.RAST.CDS.844 | -
Hypoxanthine Transport | Hypoxanthine [extracellular space] ⇌ Hypoxanthine [cytosol] | several | - | ERR1022365.contigs.RAST.CDS.1936 | -
L-isoleucine transport via ABC system | ATP [cytosol] + H2O [cytosol] + L-isoleucine [extracellular space] → ADP [cytosol] + H+ [cytosol] + L-isoleucine [cytosol] + phosphate [cytosol] | several | - | ERR1022365.contigs.RAST.CDS.1759 or ERR1022365.contigs.RAST.CDS.1763 or ERR1022365.contigs.RAST.CDS.1761 or ERR1022365.contigs.RAST.CDS.1760 or ERR1022365.contigs.RAST.CDS.1762 | -
L-isoleucine reversible transport via proton symport | H+ [extracellular space] + L-isoleucine [extracellular space] ⇌ H+ [cytosol] + L-isoleucine [cytosol] | several | - | ERR1022365.contigs.RAST.CDS.1755 | -
L-leucine transport via ABC system | ATP [cytosol] + H2O [cytosol] + L-leucine [extracellular space] → ADP [cytosol] + H+ [cytosol] + L-leucine [cytosol] + phosphate [cytosol] | several | - | ERR1022365.contigs.RAST.CDS.1759 or ERR1022365.contigs.RAST.CDS.1763 or ERR1022365.contigs.RAST.CDS.1761 or ERR1022365.contigs.RAST.CDS.1760 or ERR1022365.contigs.RAST.CDS.1762 | -
L-leucine reversible transport via proton symport | H+ [extracellular space] + L-leucine [extracellular space] ⇌ H+ [cytosol] + L-leucine [cytosol] | several | - | ERR1022365.contigs.RAST.CDS.1755 | -
maltose transport via ABC system | ATP [cytosol] + H2O [cytosol] + Maltose [extracellular space] → ADP [cytosol] + H+ [cytosol] + Maltose [cytosol] + phosphate [cytosol] | several | 3.6.3.19 | ((ERR1022365.contigs.RAST.CDS.682 or ERR1022365.contigs.RAST.CDS.11) and (ERR1022365.contigs.RAST.CDS.12 or ERR1022365.contigs.RAST.CDS.681) and ERR1022365.contigs.RAST.CDS.680) or (ERR1022365.contigs.RAST.CDS.16 or ERR1022365.contigs.RAST.CDS.683) | -
maltose transport via PEP:Pyr PTS | Maltose [extracellular space] + Phosphoenolpyruvate [cytosol] → Maltose 6-phosphate [cytosol] + Pyruvate [cytosol] | several | - | ERR1022365.contigs.RAST.CDS.734 and unknown genes and ERR1022365.contigs.RAST.CDS.735 | -
mannotriose transport via ABC transporter | ATP [cytosol] + H2O [cytosol] + mannotriose (beta-1,4) [extracellular space] → ADP [cytosol] + H+ [cytosol] + mannotriose (beta-1,4) [cytosol] + phosphate [cytosol] | several | - | - | -
mannose transport via ABC transporter | ATP [cytosol] + H2O [cytosol] + D-Mannose [extracellular space] → ADP [cytosol] + H+ [cytosol] + D-Mannose [cytosol] + phosphate [cytosol] | several | - | - | -
D-mannose transport via PEP:Pyr PTS | D-Mannose [extracellular space] + Phosphoenolpyruvate [cytosol] → D-Mannose 6-phosphate [cytosol] + Pyruvate [cytosol] | several | - | (ERR1022365.contigs.RAST.CDS.2034 or ERR1022365.contigs.RAST.CDS.257 or ERR1022365.contigs.RAST.CDS.773) or ((ERR1022365.contigs.RAST.CDS.258 or ERR1022365.contigs.RAST.CDS.2035 or ERR1022365.contigs.RAST.CDS.774) and ERR1022365.contigs.RAST.CDS.735 and (ERR1022365.contigs.RAST.CDS.1506 or ERR1022365.contigs.RAST.CDS.776 or ERR1022365.contigs.RAST.CDS.2036 or ERR1022365.contigs.RAST.CDS.1838) and ERR1022365.contigs.RAST.CDS.734 and (ERR1022365.contigs.RAST.CDS.2036 or ERR1022365.contigs.RAST.CDS.1506 or ERR1022365.contigs.RAST.CDS.1839 or ERR1022365.contigs.RAST.CDS.775 or ERR1022365.contigs.RAST.CDS.259)) | -
L-methionyl-L-alanine transport via ABC system | ATP [cytosol] + H2O [cytosol] + L-methionyl-L-alanine [extracellular space] → ADP [cytosol] + H+ [cytosol] + L-methionyl-L-alanine [cytosol] + phosphate [cytosol] | several | - | ERR1022365.contigs.RAST.CDS.117 or ERR1022365.contigs.RAST.CDS.116 or ERR1022365.contigs.RAST.CDS.731 or (ERR1022365.contigs.RAST.CDS.119 or ERR1022365.contigs.RAST.CDS.113) | -
D-methionine transport via ABC system | ATP [cytosol] + H2O [cytosol] + D-Methionine [extracellular space] → ADP [cytosol] + H+ [cytosol] + D-Methionine [cytosol] + phosphate [cytosol] | several | - | unknown gene and ERR1022365.contigs.RAST.CDS.1039 and ERR1022365.contigs.RAST.CDS.1040 | -
L-methionine S-oxide transport via ABC system | ATP [cytosol] + H2O [cytosol] + L-Methionine Sulfoxide [extracellular space] → ADP [cytosol] + H+ [cytosol] + L-Methionine Sulfoxide [cytosol] + phosphate [cytosol] | several | - | ERR1022365.contigs.RAST.CDS.1040 and ERR1022365.contigs.RAST.CDS.1039 and unknown gene | -
L-methionine R-oxide transport via ABC system | ATP [cytosol] + H2O [cytosol] + L-methionine-R-sulfoxide [extracellular space] → ADP [cytosol] + H+ [cytosol] + L-methionine-R-sulfoxide [cytosol] + phosphate [cytosol] | several | - | ERR1022365.contigs.RAST.CDS.1039 and ERR1022365.contigs.RAST.CDS.1040 and unknown gene | -
L-methionine transport via ABC system | ATP [cytosol] + H2O [cytosol] + L-methionine [extracellular space] → ADP [cytosol] + H+ [cytosol] + L-methionine [cytosol] + phosphate [cytosol] | several | - | unknown gene and ERR1022365.contigs.RAST.CDS.1039 and ERR1022365.contigs.RAST.CDS.1040 | -
Menaquinone secretion (menaquinone 7) | Menaquinone 7 [extracellular space] → Menaquinone 7 [cytosol] | several | - | - | -
mannitol transport via PEP:Pyr PTS | D-Mannitol [extracellular space] + Phosphoenolpyruvate [cytosol] → D-Mannitol 1-phosphate [cytosol] + Pyruvate [cytosol] | several | - | ERR1022365.contigs.RAST.CDS.735 and ERR1022365.contigs.RAST.CDS.734 and unknown genes | -
manganese transport in via proton symport | H+ [extracellular space] + Mn2+ [extracellular space] → H+ [cytosol] + Mn2+ [cytosol] | several | - | ERR1022365.contigs.RAST.CDS.1617 | -
Nicotinic acid transport by proton symport reversible | H+ [cytosol] + Nicotinate [cytosol] ⇌ H+ [extracellular space] + Nicotinate [extracellular space] | several | - | - | -
Sodium Proton Antiporter (H:Na Is 1:1) | H+ [extracellular space] + Sodium [cytosol] ⇌ H+ [cytosol] + Sodium [extracellular space] | several | - | ERR1022365.contigs.RAST.CDS.1684 | -
Transport of Ammonium ion | Ammonium [extracellular space] ⇌ Ammonium [cytosol] | several | 3.2.1.18 | - | -
nitrate transport via ABC system | ATP [cytosol] + H2O [cytosol] + Nitrate [extracellular space] → ADP [cytosol] + H+ [cytosol] + Nitrate [cytosol] + phosphate [cytosol] | several | - | ERR1022365.contigs.RAST.CDS.1748 | -
O2 transport in via diffusion | O2 [extracellular space] → O2 [cytosol] | several | - | - | -
Octadecanoate transport via proton symport | H+ [extracellular space] + octadecanoate (n-C18:0) [extracellular space] → H+ [cytosol] + octadecanoate (n-C18:0) [cytosol] | several | - | - | -
Lead (Pb+2) ABC transporter | ATP [cytosol] + H2O [cytosol] + Lead [cytosol] → ADP [cytosol] + H+ [cytosol] + Lead [extracellular space] + phosphate [cytosol] | several | - | ERR1022365.contigs.RAST.CDS.846 or ERR1022365.contigs.RAST.CDS.635 or ERR1022365.contigs.RAST.CDS.393 or ERR1022365.contigs.RAST.CDS.844 | -
phosphate transport via ABC system | ATP [cytosol] + H2O [cytosol] + phosphate [extracellular space] → ADP [cytosol] + H+ [cytosol] + 2 phosphate [cytosol] | several | 3.6.3.27 | ERR1022365.contigs.RAST.CDS.1387 and (ERR1022365.contigs.RAST.CDS.1391 or ERR1022365.contigs.RAST.CDS.1390) and ERR1022365.contigs.RAST.CDS.1389 and ERR1022365.contigs.RAST.CDS.1388 | -
Transport of Orthophosphate | H+ [extracellular space] + phosphate [extracellular space] ⇌ H+ [cytosol] + phosphate [cytosol] | several | 3.2.1.18 | ERR1022365.contigs.RAST.CDS.696 | -
Pantothenate transport via ECF transporter | ATP [cytosol] + H2O [cytosol] + (R)-Pantothenate [extracellular space] → ADP [cytosol] + H+ [cytosol] + phosphate [cytosol] + (R)-Pantothenate [cytosol] | several | - | - | -
Diphosphate export via proton symport | H+ [cytosol] + Diphosphate [cytosol] → H+ [extracellular space] + Diphosphate [extracellular space] | several | - | ERR1022365.contigs.RAST.CDS.696 | -
Putrescine-ABC transport | ATP [cytosol] + H2O [cytosol] + Putrescine [extracellular space] → ADP [cytosol] + H+ [cytosol] + phosphate [cytosol] + Putrescine [cytosol] | several | 3.6.3.31 | unknown genes and ERR1022365.contigs.RAST.CDS.1028 and unknown gene and ERR1022365.contigs.RAST.CDS.297 and unknown gene | -
raffinose transport via ABC system (import) | ATP [cytosol] + H2O [cytosol] + Raffinose [extracellular space] → ADP [cytosol] + H+ [cytosol] + phosphate [cytosol] + Raffinose [cytosol] | several | - | - | -
riboflavin transport in via proton symport reversible | H+ [extracellular space] + Riboflavin [extracellular space] ⇌ H+ [cytosol] + Riboflavin [cytosol] | several | - | ERR1022365.contigs.RAST.CDS.1647 | -
salicin transport via PEP:Pyr PTS | Phosphoenolpyruvate [cytosol] + Salicin [extracellular space] → Pyruvate [cytosol] + Salicin 6-phosphate [cytosol] | several | - | ERR1022365.contigs.RAST.CDS.526 and ERR1022365.contigs.RAST.CDS.526 and ERR1022365.contigs.RAST.CDS.526 and ERR1022365.contigs.RAST.CDS.735 and ERR1022365.contigs.RAST.CDS.734 | -
D sorbitol transport via PEPPyr PTS | Phosphoenolpyruvate [cytosol] + D-glucitol [extracellular space] → Pyruvate [cytosol] + D-Sorbitol 6-phosphate [cytosol] | several | - | unknown gene and ERR1022365.contigs.RAST.CDS.735 and unknown genes and ERR1022365.contigs.RAST.CDS.734 | -
Siroheme transport via ABC system | ATP [cytosol] + H2O [cytosol] + Siroheme [extracellular space] → ADP [cytosol] + H+ [cytosol] + phosphate [cytosol] + Siroheme [cytosol] | several | - | - | -
sulfate transport in via proton symport | H+ [extracellular space] + sulfate [extracellular space] ⇌ H+ [cytosol] + sulfate [cytosol] | several | - | - | -
spermidine transport via ABC system | ATP [cytosol] + H2O [cytosol] + Spermidine [extracellular space] → ADP [cytosol] + H+ [cytosol] + phosphate [cytosol] + Spermidine [cytosol] | several | 3.6.3.31 | ERR1022365.contigs.RAST.CDS.297 and unknown genes and ERR1022365.contigs.RAST.CDS.1028 and unknown genes | -
Succinate transport via diffusion | Succinate [cytosol] ⇌ Succinate [extracellular space] | several | - | - | -
sucrose transport via PEP:Pyr PTS | Phosphoenolpyruvate [cytosol] + Sucrose [extracellular space] → Pyruvate [cytosol] + Sucrose 6-phosphate [cytosol] | several | 2.7.1.69 | unknown gene and ERR1022365.contigs.RAST.CDS.735 and ERR1022365.contigs.RAST.CDS.734 and unknown gene | -
taurine transport via ABC system | ATP [cytosol] + H2O [cytosol] + Taurine [extracellular space] → ADP [cytosol] + H+ [cytosol] + phosphate [cytosol] + Taurine [cytosol] | several | 3.6.3.36 | ERR1022365.contigs.RAST.CDS.1748 | -
Thiamine Transport in via Proton Antiport | H+ [cytosol] + Thiamin [extracellular space] ⇌ H+ [extracellular space] + Thiamin [cytosol] | several | - | - | -
trehalose transport via PEP:Pyr PTS | Phosphoenolpyruvate [cytosol] + Trehalose [extracellular space] → Pyruvate [cytosol] + alpha,alpha-Trehalose 6-phosphate [cytosol] | several | 2.7.1.69 | unknown genes and ERR1022365.contigs.RAST.CDS.734 and ERR1022365.contigs.RAST.CDS.735 | -
L-tryptophan reversible transport via proton symport | H+ [extracellular space] + L-tryptophan [extracellular space] ⇌ H+ [cytosol] + L-tryptophan [cytosol] | several | - | - | -
Tetradecanoate transport via proton symport | H+ [extracellular space] + tetradecanoate (n-C14:0) [extracellular space] → H+ [cytosol] + tetradecanoate (n-C14:0) [cytosol] | several | - | - | -
L-tyrosine reversible transport via proton symport | H+ [extracellular space] + L-tyrosine [extracellular space] ⇌ H+ [cytosol] + L-tyrosine [cytosol] | several | - | - | -
uracil transport in via proton symport reversible | H+ [extracellular space] + uracil [extracellular space] ⇌ H+ [cytosol] + uracil [cytosol] | several | - | ERR1022365.contigs.RAST.CDS.1366 | -
L-valine transport via ABC system | ATP [cytosol] + H2O [cytosol] + L-valine [extracellular space] → ADP [cytosol] + H+ [cytosol] + phosphate [cytosol] + L-valine [cytosol] | several | - | ERR1022365.contigs.RAST.CDS.1759 or ERR1022365.contigs.RAST.CDS.1763 or ERR1022365.contigs.RAST.CDS.1761 or ERR1022365.contigs.RAST.CDS.1760 or ERR1022365.contigs.RAST.CDS.1762 | -
L-valine reversible transport via proton symport | H+ [extracellular space] + L-valine [extracellular space] ⇌ H+ [cytosol] + L-valine [cytosol] | several | - | ERR1022365.contigs.RAST.CDS.1755 | -
Y+Lat2 Utilized Transport | L-arginine [extracellular space] + Ornithine [cytosol] ⇌ L-arginine [cytosol] + Ornithine [extracellular space] | several | - | ERR1022365.contigs.RAST.CDS.984 or ERR1022365.contigs.RAST.CDS.875 or ERR1022365.contigs.RAST.CDS.1572 or ERR1022365.contigs.RAST.CDS.883 or ERR1022365.contigs.RAST.CDS.1543 | -
Major Facilitator(MFS) TCDB:2.A.1.14.6 | Chloride [extracellular space] ⇌ Chloride [cytosol] | several | - | ERR1022365.contigs.RAST.CDS.1835 | -
Copper transport via ABC system | ATP [cytosol] + Cu2+ [extracellular space] + H2O [cytosol] → ADP [cytosol] + Cu2+ [cytosol] + H+ [cytosol] + phosphate [cytosol] | several | 3.6.3.4 | ERR1022365.contigs.RAST.CDS.846 or ERR1022365.contigs.RAST.CDS.635 or ERR1022365.contigs.RAST.CDS.393 or ERR1022365.contigs.RAST.CDS.844 | -
Copper export via ATPase | ATP [cytosol] + Cu2+ [cytosol] + H2O [cytosol] → ADP [cytosol] + Cu2+ [extracellular space] + H+ [cytosol] + phosphate [cytosol] | several | 3.6.3, 3.6.3.4 | ERR1022365.contigs.RAST.CDS.393 or ERR1022365.contigs.RAST.CDS.635 or ERR1022365.contigs.RAST.CDS.846 or ERR1022365.contigs.RAST.CDS.844 | -
potassium transport via uniport reversible (facilitated diffusion) | potassium [extracellular space] ⇌ potassium [cytosol] | several | - | - | -
potassium proton antiporter irreversible | H+ [extracellular space] + potassium [cytosol] → H+ [cytosol] + potassium [extracellular space] | several | - | ERR1022365.contigs.RAST.CDS.1792 or ERR1022365.contigs.RAST.CDS.1793 | -
Zinc transport out via antiport | H+ [extracellular space] + potassium [extracellular space] + Zinc [cytosol] ⇌ H+ [cytosol] + potassium [cytosol] + Zinc [extracellular space] | several | - | - | -
magnesium transport via ABC system | ATP [cytosol] + H2O [cytosol] + magnesium [extracellular space] → ADP [cytosol] + H+ [cytosol] + magnesium [cytosol] + phosphate [cytosol] | several | 3.6.3.2 | - | -
magnesium transport in/out via permease (no H+) | magnesium [cytosol] ⇌ magnesium [extracellular space] | several | - | ERR1022365.contigs.RAST.CDS.379 | -

Genes: ERR1022365.contigs.RAST.CDS.734, ERR1022365.contigs.RAST.CDS.735, ERR1022365.contigs.RAST.CDS.117, ERR1022365.contigs.RAST.CDS.116, ERR1022365.contigs.RAST.CDS.731, ERR1022365.contigs.RAST.CDS.119, ERR1022365.contigs.RAST.CDS.113, ERR1022365.contigs.RAST.CDS.526, ERR1022365.contigs.RAST.CDS.680, ERR1022365.contigs.RAST.CDS.12, ERR1022365.contigs.RAST.CDS.681, ERR1022365.contigs.RAST.CDS.682, ERR1022365.contigs.RAST.CDS.11, ERR1022365.contigs.RAST.CDS.683, ERR1022365.contigs.RAST.CDS.16, ERR1022365.contigs.RAST.CDS.1652, ERR1022365.contigs.RAST.CDS.844, ERR1022365.contigs.RAST.CDS.635, ERR1022365.contigs.RAST.CDS.846, ERR1022365.contigs.RAST.CDS.393, ERR1022365.contigs.RAST.CDS.1425, ERR1022365.contigs.RAST.CDS.1424, ERR1022365.contigs.RAST.CDS.379, ERR1022365.contigs.RAST.CDS.567, ERR1022365.contigs.RAST.CDS.1401, ERR1022365.contigs.RAST.CDS.303, ERR1022365.contigs.RAST.CDS.1854, ERR1022365.contigs.RAST.CDS.1493, ERR1022365.contigs.RAST.CDS.1097, ERR1022365.contigs.RAST.CDS.1250, ERR1022365.contigs.RAST.CDS.926, ERR1022365.contigs.RAST.CDS.1936, ERR1022365.contigs.RAST.CDS.1759, ERR1022365.contigs.RAST.CDS.1763, ERR1022365.contigs.RAST.CDS.1761, ERR1022365.contigs.RAST.CDS.1760, ERR1022365.contigs.RAST.CDS.1762, ERR1022365.contigs.RAST.CDS.1755, ERR1022365.contigs.RAST.CDS.1792, ERR1022365.contigs.RAST.CDS.1793, ERR1022365.contigs.RAST.CDS.2034, ERR1022365.contigs.RAST.CDS.257, ERR1022365.contigs.RAST.CDS.773, ERR1022365.contigs.RAST.CDS.258, ERR1022365.contigs.RAST.CDS.2035, ERR1022365.contigs.RAST.CDS.774, ERR1022365.contigs.RAST.CDS.1506, ERR1022365.contigs.RAST.CDS.776, ERR1022365.contigs.RAST.CDS.2036, ERR1022365.contigs.RAST.CDS.1838, ERR1022365.contigs.RAST.CDS.1839, ERR1022365.contigs.RAST.CDS.775, ERR1022365.contigs.RAST.CDS.259, ERR1022365.contigs.RAST.CDS.1039, ERR1022365.contigs.RAST.CDS.1040, ERR1022365.contigs.RAST.CDS.1617, ERR1022365.contigs.RAST.CDS.1684, ERR1022365.contigs.RAST.CDS.1748, ERR1022365.contigs.RAST.CDS.1387, ERR1022365.contigs.RAST.CDS.1391, ERR1022365.contigs.RAST.CDS.1390, ERR1022365.contigs.RAST.CDS.1389, ERR1022365.contigs.RAST.CDS.1388, ERR1022365.contigs.RAST.CDS.696, ERR1022365.contigs.RAST.CDS.1028, ERR1022365.contigs.RAST.CDS.297, ERR1022365.contigs.RAST.CDS.1647, ERR1022365.contigs.RAST.CDS.1366, ERR1022365.contigs.RAST.CDS.984, ERR1022365.contigs.RAST.CDS.875, ERR1022365.contigs.RAST.CDS.1572, ERR1022365.contigs.RAST.CDS.883, ERR1022365.contigs.RAST.CDS.1543, ERR1022365.contigs.RAST.CDS.1835

Subsystem: Transport, extracellular